AGORA2 Proteus vulgaris NCTC10376: Purine catabolism
Organism: Proteus vulgaris NCTC10376
12 reactions and 13 genes.
Reactions are grouped by the subsystem they have in other AGORA2 strains.

1. 5aizc decarboxylase, EC 4.1.1.21
   5-amino-1-(5-phospho-D-ribosyl)imidazole-4-carboxylate + H+ -> 5-amino-1-(5-phospho-D-ribosyl)imidazole + CO2  (cytoplasm)
   Genes: (Proteus_vulgaris_NCTC10376__.RAST.CDS.3006 and Proteus_vulgaris_NCTC10376__.RAST.CDS.3005) or Proteus_vulgaris_NCTC10376__.RAST.CDS.3005 or Proteus_vulgaris_NCTC10376__.RAST.CDS.3006

2. Adenosine Deaminase, EC 3.5.4.4
   Adenosine + H2O + H+ -> Inosine + Ammonium  (cytoplasm)
   Genes: Proteus_vulgaris_NCTC10376__.RAST.CDS.342

3. Purine-Nucleoside Phosphorylase (Inosine), EC 2.4.2.1, 2.4.2.15
   Inosine + phosphate <-> Hypoxanthine + alpha-D-Ribose 1-phosphate  (cytoplasm)
   Genes: Proteus_vulgaris_NCTC10376__.RAST.CDS.1232 or Proteus_vulgaris_NCTC10376__.RAST.CDS.1229 or Proteus_vulgaris_NCTC10376__.RAST.CDS.2749

4. Purine-Nucleoside Phosphorylase (Deoxyinosine), EC 2.4.2.1, 2.4.2.4
   Deoxyinosine + phosphate <-> 2-Deoxy-D-ribose 1-phosphate + Hypoxanthine  (cytoplasm)
   Genes: Proteus_vulgaris_NCTC10376__.RAST.CDS.2749 or Proteus_vulgaris_NCTC10376__.RAST.CDS.1232 or Proteus_vulgaris_NCTC10376__.RAST.CDS.1229

5. Purine-Nucleoside Phosphorylase (Deoxyadenosine), EC 2.4.2.1
   2-deoxyadenosine + phosphate <-> 2-Deoxy-D-ribose 1-phosphate + Adenine  (cytoplasm)
   Genes: Proteus_vulgaris_NCTC10376__.RAST.CDS.1229 or Proteus_vulgaris_NCTC10376__.RAST.CDS.1232 or Proteus_vulgaris_NCTC10376__.RAST.CDS.2749

6. Purine-Nucleoside Phosphorylase (Deoxyguanosine), EC 2.4.2.1, 2.4.2.4
   Deoxyguanosine + phosphate <-> 2-Deoxy-D-ribose 1-phosphate + Guanine  (cytoplasm)
   Genes: Proteus_vulgaris_NCTC10376__.RAST.CDS.1232 or Proteus_vulgaris_NCTC10376__.RAST.CDS.1229 or Proteus_vulgaris_NCTC10376__.RAST.CDS.2749

7. Purine-Nucleoside Phosphorylase (Guanosine), EC 2.4.2.1, 2.4.2.15
   Guanosine + phosphate <-> Guanine + alpha-D-Ribose 1-phosphate  (cytoplasm)
   Genes: Proteus_vulgaris_NCTC10376__.RAST.CDS.1229 or Proteus_vulgaris_NCTC10376__.RAST.CDS.1232 or Proteus_vulgaris_NCTC10376__.RAST.CDS.2749

8. adenosine hydrolase, EC 3.2.2.8
   Adenosine + H2O -> Adenine + D-ribose  (cytoplasm)
   Genes: Proteus_vulgaris_NCTC10376__.RAST.CDS.818

9. 5-Nucleotidase (IMP), EC 3.1.3.5, 3.1.3.99
   H2O + IMP -> Inosine + phosphate  (cytoplasm)
   Genes: Proteus_vulgaris_NCTC10376__.RAST.CDS.2989 or Proteus_vulgaris_NCTC10376__.RAST.CDS.1458 or Proteus_vulgaris_NCTC10376__.RAST.CDS.797

10. ureidoglycolate dehydrogenase, EC 1.1.1.154
   NAD+ + (-)-Ureidoglycolate -> H+ + NADH + Oxalureate  (cytoplasm)
   Genes: Proteus_vulgaris_NCTC10376__.RAST.CDS.874

11. (S)-urdglyc[c]:nad[c]P+ oxidoreductase, EC 1.1.1.154
   NADP+ + (-)-Ureidoglycolate <-> H+ + NADPH + Oxalureate  (cytoplasm)
   Genes: Proteus_vulgaris_NCTC10376__.RAST.CDS.874

12. Xanthine phosphoribosyltransferase, reversible, EC 2.4.2.22, 2.4.2.8
   Diphosphate + Xanthosine 5-phosphate <-> 5-Phospho-alpha-D-ribose 1-diphosphate + Xanthine  (cytoplasm)
   Genes: Proteus_vulgaris_NCTC10376__.RAST.CDS.1346 or Proteus_vulgaris_NCTC10376__.RAST.CDS.1143